Limonene and pinene degradation - Rhizobium hidalgonense
KEGG pathway rhid00903
Organism: Rhizobium hidalgonense (Prokaryotes > Bacteria > Alphaproteobacteria > Rhizobium)
Projected from a reference pathway through KEGG orthologs, so not all of it need apply to this organism.
Class: Metabolism > Metabolism of terpenoids and polyketides

Reactions
- (3S,6R)-6-Isopropenyl-3-methyl-2-oxo-oxepanone => (5R)-6-Hydroxy-5-isopropenyl-2-methylhexanoate. (3S,6R)-6-Isopropenyl-3-methyl-2-oxo-oxepanone + H2O <=> (5R)-6-Hydroxy-5-isopropenyl-2-methylhexanoate (R06391, EC 3.1.1.83). Catalysed by epsilon-lactone hydrolase: FFM81_012510.
- (4R,7R)-4-Isopropenyl-7-methyl-2-oxo-oxepanone => (3R)-6-Hydroxy-3-isopropenyl-heptanoate. (4R,7R)-4-Isopropenyl-7-methyl-2-oxo-oxepanone + H2O <=> (3R)-6-Hydroxy-3-isopropenyl-heptanoate (R06390, EC 3.1.1.83). Catalysed by epsilon-lactone hydrolase: FFM81_012510.
- Perillyl aldehyde => Perillic acid. Perillyl aldehyde + H2O + NAD+ <=> Perillic acid + NADH + H+ (R06366, EC 1.2.1.3). Catalysed by aldehyde dehydrogenase (NAD+): FFM81_022615, FFM81_025650, FFM81_025820.
- (3S,6S)-6-Isopropenyl-3-methyl-2-oxo-oxepanone => (5S)-6-Hydroxy-5-isopropenyl-2-methylhexanoate. (3S,6S)-6-Isopropenyl-3-methyl-2-oxo-oxepanone + H2O <=> (5S)-6-Hydroxy-5-isopropenyl-2-methylhexanoate (R06393, EC 3.1.1.83). Catalysed by epsilon-lactone hydrolase: FFM81_012510.
- (4S,7R)-4-Isopropenyl-7-methyl-2-oxo-oxepanone => (3S)-6-Hydroxy-3-isopropenyl-heptanoate. (4S,7R)-4-Isopropenyl-7-methyl-2-oxo-oxepanone + H2O <=> (3S)-6-Hydroxy-3-isopropenyl-heptanoate (R06392, EC 3.1.1.83). Catalysed by epsilon-lactone hydrolase: FFM81_012510.
- Limonene-1,2-epoxide => Limonene-1,2-diol. Limonene-1,2-epoxide + H2O <=> Limonene-1,2-diol (R05784, EC 3.3.2.8). Catalysed by limonene-1,2-epoxide hydrolase: FFM81_001755.
- (4S)-Limonene-1,2-epoxide => (1R,2R,4S)-Limonene-1,2-diol. (4S)-Limonene-1,2-epoxide + H2O <=> (1R,2R,4S)-Limonene-1,2-diol (R09387, EC 3.3.2.8). Catalysed by limonene-1,2-epoxide hydrolase: FFM81_001755.
